Tetrahydrofolate biosynthesis in Gossypium klotzschianum

Class: Cofactor biosynthesis. Proteins placed by automatic annotation (unreviewed entries).

Sub-pathway: 2-amino-4-hydroxy-6-hydroxymethyl-7,8-dihydropteridine diphosphate from 7,8-dihydroneopterin triphosphate
Step 3 of 4: dihydroneopterin aldolase (EC 4.1.2.25). Genes: Goklo_026638 (A0A7J8TVP9), Goklo_003078 (A0A7J8VVV0)
  7,8-dihydroneopterin = 6-hydroxymethyl-7,8-dihydropterin + glycolaldehyde [RHEA:10540]

Sub-pathway: 4-aminobenzoate from chorismate
Step 1 of 2: aminodeoxychorismate synthase (EC 2.6.1.85). Genes: Goklo_005109 (A0A7J8VQY3)
  chorismate + L-glutamine = 4-amino-4-deoxychorismate + L-glutamate [RHEA:11672]

Sub-pathway: 7,8-dihydrofolate from 2-amino-4-hydroxy-6-hydroxymethyl-7,8-dihydropteridine diphosphate and 4-aminobenzoate
Step 1 of 2: dihydropteroate synthase (EC 2.5.1.15); 2-amino-4-hydroxy-6-hydroxymethyldihydropteridine diphosphokinase (EC 2.7.6.3). Genes: Goklo_008889 (A0A7J8V224)
  (7,8-dihydropterin-6-yl)methyl diphosphate + 4-aminobenzoate = 7,8-dihydropteroate + diphosphate [RHEA:19949]
  6-hydroxymethyl-7,8-dihydropterin + ATP = (7,8-dihydropterin-6-yl)methyl diphosphate + AMP + H(+) [RHEA:11412]

Sub-pathway: 5,6,7,8-tetrahydrofolate from 7,8-dihydrofolate
Step 1 of 1: dihydrofolate reductase (EC 1.5.1.3); thymidylate synthase (EC 2.1.1.45). Genes: Goklo_025567 (A0A7J8TRW7), Goklo_017000 (A0A7J8UFZ3)
  (6S)-5,6,7,8-tetrahydrofolate + NADP(+) = 7,8-dihydrofolate + NADPH + H(+) [RHEA:15009]
  dUMP + (6R)-5,10-methylene-5,6,7,8-tetrahydrofolate = 7,8-dihydrofolate + dTMP [RHEA:12104]
